Organism: Gallibacterium salpingitidis. Proteins placed by automatic annotation (unreviewed entries).

Sub-pathway: D-glyceraldehyde 3-phosphate and glycerone phosphate from D-glucose
Step 2 of 4: glucose-6-phosphate isomerase (EC 5.3.1.9). Genes: pgi (QS62_05640, A0A1A7P0C7)
  alpha-D-glucose 6-phosphate = beta-D-fructose 6-phosphate [RHEA:11816]
Step 3 of 4: 6-phosphofructokinase (EC 2.7.1.11). Genes: pfkA (QS62_10785, A0A1A7NNP0)
  beta-D-fructose 6-phosphate + ATP = beta-D-fructose 1,6-bisphosphate + ADP + H(+) [RHEA:16109]
Step 4 of 4: fructose-bisphosphate aldolase (EC 4.1.2.13). Genes: QS62_06720 (A0A1A7NX81)
  beta-D-fructose 1,6-bisphosphate = D-glyceraldehyde 3-phosphate + dihydroxyacetone phosphate [RHEA:14729]

Sub-pathway: D-glyceraldehyde 3-phosphate from glycerone phosphate
Step 1 of 1: triose-phosphate isomerase (EC 5.3.1.1). Genes: QS62_11350 (A0A1A7NMI9), tpiA (QS62_05740, A0A1A7PVQ7)
  D-glyceraldehyde 3-phosphate = dihydroxyacetone phosphate [RHEA:18585]

Sub-pathway: pyruvate from D-glyceraldehyde 3-phosphate
Step 2 of 5: phosphoglycerate kinase (EC 2.7.2.3). Genes: pgk (QS62_06715, A0A1A7NX07)
  (2R)-3-phosphoglycerate + ATP = (2R)-3-phospho-glyceroyl phosphate + ADP [RHEA:14801]
Step 3 of 5: phosphoglycerate mutase (2,3-diphosphoglycerate-dependent) (EC 5.4.2.11); phosphoglycerate mutase (2,3-diphosphoglycerate-independent) (EC 5.4.2.12). Genes: gpmA (QS62_09605, A0A1A7NQM0)
  (2R)-2-phosphoglycerate = (2R)-3-phosphoglycerate [RHEA:15901]
Step 4 of 5: phosphopyruvate hydratase (EC 4.2.1.11). Genes: eno (QS62_08585, A0A1A7Q456)
  (2R)-2-phosphoglycerate = phosphoenolpyruvate + H2O [RHEA:10164]
Step 5 of 5: pyruvate kinase (EC 2.7.1.40). Genes: QS62_11305 (A0A1A7NML4)
  pyruvate + ATP = phosphoenolpyruvate + ADP + H(+) [RHEA:18157]

Pathway: glycolysis (carbohydrate degradation) in Gallibacterium salpingitidis.
